Solute transport > carrier-mediated transport > MOP superfamily > lipid-linked oligosaccharide transporter (RFT)
Zea mays, MapMan bin assignment (MapMan store resource 537)

Identifier: 24.2.4.2
Parent bin: Solute transport > carrier-mediated transport > MOP superfamily

Genes assigned to this bin (1):
- LOC100382966 (lipid transporters)
